Organism: Trifolium pratense

Inferred computationally, by protein orthology, from the curated rice pathway; names of forms and residue numbers follow that pathway's proteins.

Steps in order:

Reaction 1: CDP-DAG synthesis
Reaction: CTP [cytosol] + PA [cytosol] => CDP-DAG [endoplasmic reticulum membrane] + PPi [cytosol]
Enzyme or catalyst: Homologues of phosphatidate cytidylyltransferase [endoplasmic reticulum membrane], phosphatidate cytidylyltransferase activity (EC 2.7.7.41)
Where:
  PA = phosphatidate(2-)
  CDP-DAG = CDP-diacylglycerol(2-)
  Homologues of phosphatidate cytidylyltransferase = any of Tp57577_TGAC_v2_gene1084, Tp57577_TGAC_v2_gene35355, Tp57577_TGAC_v2_gene13106
Follows, from another pathway: Synthesis of phosphatidic acid
Followed by: step 2
Leads on, in another pathway, to: Synthesis of phosphatidylserine

Reaction 2: CDP-diacylglycerol+glycerol-3-phosphate-->phosphatidylglycerol phosphate+CMP
Reaction: CDP-DAG [mitochondrial inner membrane] + G3P [mitochondrial matrix] => CMP [mitochondrial matrix] + Phosphatidylglycerol phosphate [mitochondrial inner membrane]
Enzyme or catalyst: Tp57577_TGAC_v2_gene7634 [mitochondrial inner membrane], CDP-diacylglycerol-glycerol-3-phosphate 3-phosphatidyltransferase activity (EC 2.7.8.5)
Where:
  G3P = sn-glycerol 3-phosphate(2-)
  CMP = cytidine 5'-monophosphate(2-)
Followed by: step 3

Reaction 3: phosphatidylglycerol-phosphate+H2O-->phosphatidyl-glycerol+phosphate
Reaction: H2O [mitochondrial matrix] + Phosphatidylglycerol phosphate [mitochondrial inner membrane] => Pi [mitochondrial matrix] + L-1-phosphatidyl-glycerol [mitochondrial inner membrane]
Enzyme or catalyst: Phosphatidylglycerophosphatase (LOC123909976) [mitochondrial matrix], phosphatidylglycerophosphatase activity (EC 3.1.3.27)
Where:
  L-1-phosphatidyl-glycerol = an L-1-phosphatidyl-glycerol
Followed by: step 4

Reaction 4: phosphatidyl-glycerol+CDP-diacylglycerol-->Cardiolipin+CMP
Reaction: L-1-phosphatidyl-glycerol [mitochondrial inner membrane] + CDP-DAG [mitochondrial inner membrane] => cardiolipin [mitochondrial inner membrane] + CMP [mitochondrial matrix]
Enzyme or catalyst: Homologues of cardiolipin synthase [mitochondrial inner membrane], cardiolipin synthase activity (EC 2.7.8)
Where:
  Homologues of cardiolipin synthase = any of LOC123890235, Tp57577_TGAC_v2_gene10409, Tp57577_TGAC_v2_gene30463

Participating genes (8): LOC123890235, LOC123909976, Tp57577_TGAC_v2_gene10409, Tp57577_TGAC_v2_gene1084, Tp57577_TGAC_v2_gene13106, Tp57577_TGAC_v2_gene30463, Tp57577_TGAC_v2_gene35355, Tp57577_TGAC_v2_gene7634

These steps make up the pathway: Cardiolipin biosynthesis
Plant Reactome R-TPR-1119260; GO: cardiolipin biosynthetic process (GO:0032049)

Part of: Fatty acid and lipid metabolism